Organism: Acinetobacter brisouii CIP 110357. Proteins placed by automatic annotation (unreviewed entries).

Other members. Genes: lspA (P255_02605, V2UKV8)

Pathway: lipoprotein biosynthesis (signal peptide cleavage) (protein modification) in Acinetobacter brisouii CIP 110357.
